Pathway: Ribosome - Buceros rhinoceros silvestris (rhinoceros hornbill)
KEGG pathway brhi03010
Organism: Buceros rhinoceros silvestris (rhinoceros hornbill) (Eukaryotes > Animals > Birds > other Telluraves)
Derived from the reference map by orthology, which does not show that the pathway is active here.
Class: Genetic Information Processing > Translation

Genes
- RPSA (104492857): 40S ribosomal protein SA [K02998]
- RPS3A (104488172): 40S ribosomal protein S3a [K02984]
- 104498902: 40S ribosomal protein S4 [K02987]
- RPS6 (104494939): 40S ribosomal protein S6 [K02991]
- RPS7 (104496534): 40S ribosomal protein S7 [K02993]
- 104491920: 40S ribosomal protein S8 [K02995]
- RPS10 (104501368): 40S ribosomal protein S10 [K02947]
- RPS12 (104495068): 40S ribosomal protein S12 [K02951]
- RPS13 (104499225): 40S ribosomal protein S13 [K02953]
- RPS14 (104494753): 40S ribosomal protein S14 isoform X1 [K02955]
- RPS15A (104501140): 40S ribosomal protein S15a [K02957]
- RPS16 (104499157): 40S ribosomal protein S16 [K02960]
- RPS20 (104487879): 40S ribosomal protein S20 [K02969]
- 104492352: LOW QUALITY PROTEIN: 40S ribosomal protein S21-like [K02971]
- RPS23 (104496071): 40S ribosomal protein S23 [K02973]
- RPS24 (104488706): 40S ribosomal protein S24 isoform X1 [K02974]
- 104488073: 40S ribosomal protein S27 [K02978]
- RPS27A (104495709): ubiquitin-40S ribosomal protein S27a [K02977]
- MRPS2 (104496085): 28S ribosomal protein S2, mitochondrial [K02967]
- MRPS5 (104497559): 28S ribosomal protein S5, mitochondrial [K02988]
- MRPS6 (104501544): 28S ribosomal protein S6, mitochondrial [K02990]
- MRPS7 (104498613): 28S ribosomal protein S7, mitochondrial [K02992]
- MRPS9 (104487942): 28S ribosomal protein S9, mitochondrial [K02996]
- MRPS10 (104488616): 28S ribosomal protein S10, mitochondrial [K02946]
- MRPS11 (104493209): 28S ribosomal protein S11, mitochondrial [K02948]
- MRPS14 (104487899): 28S ribosomal protein S14, mitochondrial [K02954]
- MRPS15 (104501070): 28S ribosomal protein S15, mitochondrial [K02956]
- MRPS17 (104496108): 28S ribosomal protein S17, mitochondrial [K02961]
- MRPS18C (104488129): 28S ribosomal protein S18c, mitochondrial [K02963]
- MRPS18A (104499972): 28S ribosomal protein S18a, mitochondrial [K02963]
- MRPS22 (104501745): 28S ribosomal protein S22, mitochondrial [K17401]
- MRPS23 (104499208): 28S ribosomal protein S23, mitochondrial [K17402]
- MRPS24 (104496805): 28S ribosomal protein S24, mitochondrial [K17403]
- MRPS25 (104488504): 28S ribosomal protein S25, mitochondrial [K17404]
- MRPS27 (104496487): 28S ribosomal protein S27, mitochondrial [K17406]
- DAP3 (104492714): 28S ribosomal protein S29, mitochondrial [K17408]
- MRPS30 (104488232): 28S ribosomal protein S30, mitochondrial [K17409]
- MRPS31 (104499660): 28S ribosomal protein S31, mitochondrial [K17410]
- MRPS33 (104498253): 28S ribosomal protein S33, mitochondrial [K17411]
- KGD4 (104488730): 28S ribosomal protein S36, mitochondrial [K17414]
- 104492259: 60S ribosomal protein L3 [K02925]
- 104497509: 60S ribosomal protein L3-like [K02925]
- RPL4 (104487985): 60S ribosomal protein L4 [K02930]
- RPL5 (104496455): 60S ribosomal protein L5 [K02932]
- RPL6 (104497151): LOW QUALITY PROTEIN: 60S ribosomal protein L6 [K02934]
- RPL7 (104491368): 60S ribosomal protein L7 [K02937]
- RPL7A (104500996): 60S ribosomal protein L7a [K02936]
- RPL8 (104494301): 60S ribosomal protein L8 [K02938]
- RPL9 (104502378): 60S ribosomal protein L9 [K02940]
- RPL10A (104489649): 60S ribosomal protein L10a [K02865]
- RPL11 (104488973): 60S ribosomal protein L11 [K02868]
- RPL12 (104499382): LOW QUALITY PROTEIN: 60S ribosomal protein L12 [K02870]
- RPL14 (104497868): 60S ribosomal protein L14 [K02875]
- RPL15 (104495267): 60S ribosomal protein L15 [K02877]
- RPL17 (104502303): 60S ribosomal protein L17 [K02880]
- RPL18A (104488287): 60S ribosomal protein L18a [K02882]
- RPL21 (104490861): 60S ribosomal protein L21 [K02889]
- RPL22L1 (104495637): 60S ribosomal protein L22-like 1 [K02891]
- RPL22 (104495656): 60S ribosomal protein L22 [K02891]
- RPL23 (104493428): 60S ribosomal protein L23 [K02894]
- RPL23A (104493766): 60S ribosomal protein L23a [K02893]
- RPL24 (104494744): 60S ribosomal protein L24 [K02896]
- RSL24D1 (104496774): probable ribosome biogenesis protein RLP24 [K02896]
- 104488317: 60S ribosomal protein L26 [K02898]
- RPL27A (104491170): 60S ribosomal protein L27a [K02900]
- RPL30 (104496532): 60S ribosomal protein L30 [K02908]
- RPL31 (104492534): 60S ribosomal protein L31 [K02910]
- RPL32 (104499128): 60S ribosomal protein L32 [K02912]
- RPL34 (104488591): 60S ribosomal protein L34 [K02915]
- RPL35 (104490653): 60S ribosomal protein L35 [K02918]
- RPL35A (104494689): 60S ribosomal protein L35a [K02917]
- RPL36 (104490044): 60S ribosomal protein L36 [K02920]
- RPL37 (104489391): 60S ribosomal protein L37 [K02922]
- RPL37A (104491370): 60S ribosomal protein L37a [K02921]
- 104489699: 60S ribosomal protein L36a [K02929]
- RPLP0 (104492693): 60S acidic ribosomal protein P0 [K02941]
- RPLP2 (104491714): 60S acidic ribosomal protein P2 [K02943]
- MRPL1 (104497457): 39S ribosomal protein L1, mitochondrial [K02863]
- MRPL3 (104497120): 39S ribosomal protein L3, mitochondrial [K02906]
- MRPL10 (104501974): 39S ribosomal protein L10, mitochondrial [K02864]
- MRPL13 (104496899): 39S ribosomal protein L13, mitochondrial [K02871]
- MRPL14 (104496699): 39S ribosomal protein L14, mitochondrial [K02874]
- MRPL15 (104490790): 39S ribosomal protein L15, mitochondrial isoform X1 [K02876]
- MRPL17 (104491261): 39S ribosomal protein L17, mitochondrial [K02879]
- MRPL18 (104501003): 39S ribosomal protein L18, mitochondrial [K02881]
- MRPL19 (104488961): 39S ribosomal protein L19, mitochondrial [K02884]
- MRPL20 (104488130): 39S ribosomal protein L20, mitochondrial [K02887]
- MRPL21 (104491058): LOW QUALITY PROTEIN: 39S ribosomal protein L21, mitochondrial [K02888]
- MRPL22 (104501951): 39S ribosomal protein L22, mitochondrial [K02890]
- 104489473: 39S ribosomal protein L23, mitochondrial-like [K02892]
- MRPL27 (104488206): 39S ribosomal protein L27, mitochondrial [K02899]
- MRPL30 (104493251): 39S ribosomal protein L30, mitochondrial [K02907]
- MRPL32 (104490505): 39S ribosomal protein L32, mitochondrial [K02911]
- MRPL33 (104491196): 39S ribosomal protein L33, mitochondrial [K02913]
- MRPL37 (104489420): 39S ribosomal protein L37, mitochondrial [K17418]
- MRPL38 (104491557): 39S ribosomal protein L38, mitochondrial [K17419]
- MRPL39 (104491624): 39S ribosomal protein L39, mitochondrial [K17420]
- MRPL40 (104488210): 39S ribosomal protein L40, mitochondrial [K17421]
- MRPL41 (104496362): 39S ribosomal protein L41, mitochondrial [K17422]
- MRPL42 (104495992): 39S ribosomal protein L42, mitochondrial [K17423]
- MRPL44 (104497024): 39S ribosomal protein L44, mitochondrial [K17425; EC 3.1.26.-]
- MRPL45 (104496381): 39S ribosomal protein L45, mitochondrial [K17426]
- MRPL46 (104500852): LOW QUALITY PROTEIN: 39S ribosomal protein L46, mitochondrial [K17427]
- MRPL47 (104488432): 39S ribosomal protein L47, mitochondrial [K17428]
- MRPL48 (104488549): 39S ribosomal protein L48, mitochondrial [K17429]
- MRPL50 (104488020): 39S ribosomal protein L50, mitochondrial [K17431]
- MRPL53 (104499871): 39S ribosomal protein L53, mitochondrial [K17434]
